Ligand: JAG2
Organism: Pan troglodytes

Receptors in cell-cell communication lists:
- NOTCH1: listed by ConnectomeDB2025; inferred from the human pair; PMID 11006133, 32820046
- NOTCH2: listed by ConnectomeDB2025; inferred from the human pair; PMID 10958687, 32820046
- NOTCH3: listed by ConnectomeDB2025; inferred from the human pair; PMID 11006133, 18182388